# Bacillus licheniformis SRCM103529

Carbohydrate-active enzymes of this genome, by CAZy family (locus or protein name [GenBank protein]).
Taxonomy ID: 1402
Lineage: cellular organisms; Bacteria; Bacillati; Bacillota; Bacilli; Caryophanales; Bacillaceae; Bacillus; Bacillus subtilis group
Glycoside Hydrolases (GH) in 58 proteins; GlycosylTransferases (GT) in 44 proteins; Polysaccharide Lyases (PL) in 8 proteins; Carbohydrate Esterases (CE) in 13 proteins; Auxiliary Activitys (AA) in 1 proteins; Carbohydrate-Binding Modules (CBM) in 22 proteins

GH1 (6): EQY74_04190 [QAT55663.1]; EQY74_14330 [QAT53998.1]; EQY74_22290 [QAT55471.1]; EQY74_01985 [QAT51720.1]; EQY74_22480 [QAT55505.1]; EQY74_22405 [QAT55492.1]
GH3 (1): EQY74_01015 [QAT51543.1]
GH3+CBM92+CBM6 (1): EQY74_19145 [QAT54873.1]
GH4 (4): EQY74_06155 [QAT52487.1]; EQY74_04720 [QAT52230.1]; EQY74_21875 [QAT55390.1]; EQY74_01725 [QAT51671.1]
GH5 (2): EQY74_09950 [QAT53198.1]; EQY74_09945 [QAT53197.1]
GH9+CBM3 (1): EQY74_09935 [QAT53195.1]
GH12 (1): EQY74_18020 [QAT54664.1]
GH13 (4): EQY74_18005 [QAT54661.1]; EQY74_03785 [QAT52050.1]; EQY74_04435 (TreC) [QAT52176.1]; EQY74_03745 (AmyS) [QAT52042.1]
GH18 (1): EQY74_01745 [QAT51675.1]
GH18+CBM5 (1): EQY74_01740 [QAT51674.1]
GH23 (4): EQY74_03005 [QAT51906.1]; EQY74_12910 [QAT53733.1]; EQY74_06720 [QAT52593.1]; EQY74_11625 [QAT53500.1]
GH25+CBM50+CBM50 (2): EQY74_03555 [QAT52006.1]; EQY74_19385 [QAT54916.1]
GH26 (1): EQY74_04140 [QAT52120.1]
GH28 (1): EQY74_18990 [QAT54844.1]
GH31 (2): EQY74_19140 (YicI) [QAT54872.1]; EQY74_11175 [QAT53417.1]
GH32 (3): EQY74_22345 [QAT55482.1]; EQY74_21525 [QAT55323.1]; EQY74_20000 [QAT55031.1]
GH32+CBM66 (1): EQY74_15650 [QAT54241.1]
GH42 (3): EQY74_22800 [QAT55566.1]; EQY74_07375 [QAT52717.1]; EQY74_02280 [QAT51773.1]
GH43 (3): EQY74_06945 [QAT52637.1]; EQY74_22510 [QAT55511.1]; EQY74_16685 [QAT54435.1]
GH43+CBM91 (2): EQY74_04765 [QAT52239.1]; EQY74_04760 [QAT52238.1]
GH48 (1): EQY74_09940 [QAT53196.1]
GH51 (1): EQY74_16645 [QAT54429.1]
GH53 (1): EQY74_22795 [QAT55565.1]
GH65 (1): EQY74_03780 [QAT52049.1]
GH68 (1): EQY74_19995 [QAT55030.1]
GH73 (2): EQY74_20560 [QAT55139.1]; EQY74_19420 [QAT54923.1]
GH105 (2): EQY74_07320 [QAT52706.1]; EQY74_17330 [QAT54555.1]
GH171 (1): EQY74_01010 [QAT51542.1]
GHnc (2): EQY74_03510 [QAT51997.1]; EQY74_23320 [QAT55802.1]
GT1 (3): EQY74_10275 [QAT53258.1]; EQY74_02680 [QAT51850.1]; EQY74_04640 [QAT52214.1]
GT2 (11): EQY74_22215 [QAT55456.1]; EQY74_04485 [QAT52185.1]; EQY74_21510 [QAT55320.1]; EQY74_19910 [QAT55014.1]; EQY74_11390 [QAT53459.1]; EQY74_04860 [QAT52258.1]; EQY74_20455 [QAT55119.1]; EQY74_19895 [QAT55011.1]; EQY74_19885 [QAT55009.1]; EQY74_22380 [QAT55488.1]; EQY74_22585 [QAT55525.1]
GT4 (8): EQY74_19905 [QAT55013.1]; EQY74_17470 [QAT54582.1]; EQY74_20480 [QAT55123.1]; EQY74_19915 [QAT55015.1]; EQY74_14855 [QAT54097.1]; EQY74_11645 [QAT53504.1]; EQY74_20450 [QAT55118.1]; EQY74_13475 (BshA) [QAT53840.1]
GT4+GT2 (1): EQY74_04480 [QAT52184.1]
GT4+GT4 (1): EQY74_20535 [QAT55134.1]
GT5 (1): EQY74_17645 (GlgA) [QAT54616.1]
GT8 (1): EQY74_21760 [QAT55368.1]
GT26 (1): EQY74_20550 [QAT55137.1]
GT28 (3): EQY74_17940 [QAT54648.1]; EQY74_13210 [QAT53789.1]; EQY74_09230 (MurG) [QAT53063.1]
GT35 (1): EQY74_17640 [QAT54615.1]
GT51 (4): EQY74_05875 [QAT52435.1]; EQY74_21335 [QAT55286.1]; EQY74_18140 [QAT54685.1]; EQY74_13400 [QAT53826.1]
GT119 (6): EQY74_21570 [QAT55331.1]; EQY74_21575 [QAT55332.1]; EQY74_09225 (SpovE) [QAT53062.1]; EQY74_03715 (FtsW) [QAT52036.1]; EQY74_09050 [QAT53027.1]; EQY74_03710 (RodA) [QAT52035.1]
GT122 (1): EQY74_19900 [QAT55012.1]
GTnc (1): EQY74_04475 [QAT52183.1]
PL1 (3): EQY74_07485 [QAT52736.1]; EQY74_16805 [QAT54458.1]; EQY74_22090 [QAT55433.1]
PL3 (1): EQY74_20165 [QAT55062.1]
PL9 (1): EQY74_11055 [QAT53395.1]
PL11 (2): EQY74_07360 [QAT52714.1]; EQY74_07345 [QAT52711.1]
PL26 (1): EQY74_07380 [QAT52718.1]
CE4 (5): EQY74_00955 (PdaB) [QAT51537.1]; EQY74_13810 [QAT53902.1]; EQY74_03740 [QAT52041.1]; EQY74_04585 (PdaA) [QAT55667.1]; EQY74_10010 [QAT53210.1]
CE7 (1): EQY74_01945 [QAT51712.1]
CE8 (1): EQY74_18925 [QAT54833.1]
CE9 (1): EQY74_23060 (NagA) [QAT55611.1]
CE12 (4): EQY74_07330 [QAT52708.1]; EQY74_21945 [QAT55404.1]; EQY74_07355 [QAT52713.1]; EQY74_07370 [QAT52716.1]
CE14 (1): EQY74_13480 (Bshb1) [QAT55723.1]
AA10 (1): EQY74_02650 [QAT55658.1]
CBM34+GH13 (1): EQY74_03755 [QAT52044.1]
CBM48+GH13 (1): EQY74_17660 (GlgB) [QAT54619.1]
CBM50 (5): EQY74_13755 [QAT55726.1]; EQY74_16230 [QAT54349.1]; EQY74_07175 [QAT52678.1]; EQY74_08630 [QAT52944.1]; EQY74_16080 (SafA) [QAT54321.1]
CBM50+CBM50 (4): EQY74_05430 [QAT52350.1]; EQY74_13790 [QAT53898.1]; EQY74_07015 [QAT52648.1]; EQY74_11670 [QAT53509.1]
CBM50+CBM50+CBM50+CBM50 (1): EQY74_11945 [QAT53558.1]
CBM63 (1): EQY74_11985 [QAT53566.1]